Organism: Granulosicoccus antarcticus IMCC3135, genome GCF_002215215.1 (Gammaproteobacteria); 3 of 3 orthologous groups of one pathway present.

- LipA, Lipoate synthase (COG0320; EC 2.8.1.8): IMCC3135_RS10400 (WP_088917545.1, 320 aa)
- LipB, Lipoate-protein ligase B (COG0321; EC 2.3.1.181): IMCC3135_RS10395 (WP_236994814.1, 185 aa)
- LplA, Lipoate-protein ligase A (COG0095; EC 6.3.1.20): IMCC3135_RS18380 (WP_088921925.1, 338 aa)

Pathway or system: Lipoate biosynthesis.
